Tricarboxylic acid cycle in Methanococcoides methylutens MM1

Class: Carbohydrate metabolism. Proteins placed by automatic annotation (unreviewed entries).

Sub-pathway: isocitrate from oxaloacetate
Step 2 of 2: aconitate hydratase (EC 4.2.1.3); 2-methylisocitrate dehydratase (EC 4.2.1.99). Genes: MCMEM_1286 (A0A0E3WZT9)
  citrate = D-threo-isocitrate [RHEA:10336]
  (2S,3R)-3-hydroxybutane-1,2,3-tricarboxylate = 2-methyl-cis-aconitate + H2O [RHEA:17941]
